Hydrogen sulfide biosynthesis in Mycobacteroides stephanolepidis

Class: Sulfur metabolism. Proteins placed by automatic annotation (unreviewed entries).

Sub-pathway: sulfite from sulfate
Step 1 of 3: sulfate adenylyltransferase (EC 2.7.7.4); adenylyl-sulfate kinase (EC 2.7.1.25). Genes: cysC (MSTE_01536, A0A1Z4EV74), cysC (MSTE_04359, A0A1Z4F341)
  sulfate + ATP + H(+) = adenosine 5'-phosphosulfate + diphosphate [RHEA:18133]
  adenosine 5'-phosphosulfate + ATP = 3'-phosphoadenylyl sulfate + ADP + H(+) [RHEA:24152]
